Pathway: Virion - Hepatitis viruses - Numida meleagris (helmeted guineafowl)
KEGG pathway nmel03272
Organism: Numida meleagris (helmeted guineafowl) (Eukaryotes > Animals > Birds > Galliformes)
Derived from the reference map by orthology, which does not show that the pathway is active here.
Class: Genetic Information Processing > Information processing in viruses

## Genes
110386991: basement membrane-specific heparan sulfate proteoglycan core protein-like [K06255]
SLC10A1 (110401743): sodium/bile acid cotransporter [K14341]
EGFR (110393050): epidermal growth factor receptor [K04361; EC 2.7.10.1]
SCARB1 (110406463): scavenger receptor class [K13885]
CD81 (110401293): CD81 antigen [K06508]
110386988: claudin-16-like [K06087]
CLDN25 (110387714): putative claudin-25 [K06087]
CLDN14 (110392631): claudin-14 [K06087]
CLDN12 (110393046): claudin-12 [K06087]
CLDN20 (110396009): claudin-20 [K06087]
CLDN18 (110397281): claudin-18 [K06087]
CLDN11 (110397948): claudin-11 [K06087]
CLDN1 (110398322): claudin-1 [K06087]
CLDN16 (110398472): claudin-16 isoform X1 [K06087]
CLDN23 (110398526): claudin-23 [K06087]
110398780: claudin-19-like [K06087]
110399171: claudin-22-like [K06087]
110399172: claudin-22-like [K06087]
110402237: claudin-8-like [K06087]
110402241: claudin-8-like [K06087]
CLDN2 (110403377): claudin-2 [K06087]
CLDN34 (110405464): claudin-34 isoform X1 [K06087]
CLDN5 (110406489): claudin-5 [K06087]
CLDN3 (110407548): claudin-3 [K06087]
110407871: claudin-3-like [K06087]
CLDN10 (110408157): claudin-10 [K06087]
CLDN19 (110408526): claudin-19 [K06087]
OCLN (110388986): occludin isoform X1 [K06088]
CD9 (110397429): CD9 antigen isoform X1 [K06460]
LAMP2 (110403148): lysosome-associated membrane glycoprotein 2 isoform X1 [K06528]
LAMP1 (110407294): lysosome-associated membrane glycoprotein 1 [K06528]
DPP4 (110399925): dipeptidyl peptidase 4 isoform X1 [K01278; EC 3.4.14.5]
PDCD6IP (110393548): programmed cell death 6-interacting protein isoform X1 [K12200]
IST1 (110404157): IST1 homolog isoform X1 [K19476]
CHMP1B (110403038): charged multivesicular body protein 1b [K12197]
CHMP1A (110404428): charged multivesicular body protein 1a [K12197]
CHMP4B (110408149): charged multivesicular body protein 4b [K12194]
CHMP7 (110387159): charged multivesicular body protein 7 [K15053]
VPS4B (110394040): vacuolar protein sorting-associated protein 4B [K12196]
VPS4A (110404406): vacuolar protein sorting-associated protein 4A [K12196]
EPCAM (110396254): epithelial cell adhesion molecule [K06737]
TGOLN2 (110387104): trans-Golgi network integral membrane protein 2 isoform X1 [K27870]
TSG101 (110401282): tumor susceptibility gene 101 protein isoform X1 [K12183]
